Nitrogen metabolism in Cryptosporangium aurantiacum DSM 46144
Subsystem of EMBL GEMs Cryptosporangium aurantiacum DSM 46144, a genome-scale metabolic model of Cryptosporangium aurantiacum DSM 46144. It holds 8 reactions and 10 genes.
The model file names no subsystems; reactions are grouped by the subsystem or pathway that their identifiers have in BiGG, VMH, KEGG or MetaCyc, so a group may be only a fragment of its pathway.

1. Allantoinase, EC 3.5.2.5
   Allantoin + H2O → Allantoate + H+  (cytosol)
   Genes: WP_073252467.1 or WP_073253361.1 or WP_073258104.1

2. Carbamate kinase, EC 2.7.2.2
   ATP + CO2 + Ammonium ⇌ ADP + Carbamoyl phosphate + 2 H+  (cytosol)
   Genes: WP_073254169.1

3. GLYCL 2, EC 2.1.2.10
   CO2 + 5,10-Methylenetetrahydrofolate + NADH + Ammonium → Glycine + NAD+ + 5,6,7,8-Tetrahydrofolate  (cytosol)
   Genes: WP_073262581.1

4. Carboxylic acid dissociation
   CO2 + H2O ⇌ Carbonic acid  (cytosol)
   Genes: WP_073262334.1

5. Ferredoxin-nitrate reductase, EC 1.7.7.2
   2 H+ + Nitrate + 2 Reduced ferredoxin → H2O + Nitrite + 2 Oxidized ferredoxin  (cytosol)
   Genes: WP_073252520.1

6. Nitrite reductase (NADH)
   4 H+ + 3 NADH + Nitrite → H2O + 3 NAD+ + Ammonium hydroxide  (cytosol)
   Genes: WP_073251033.1 and WP_073258177.1 and WP_073258179.1

7. Nitrite reductase (NADPH), EC 1.7.1.4
   4 H+ + 3 NADPH + Nitrite → H2O + 3 NADP+ + Ammonium hydroxide  (cytosol)
   Genes: WP_073251033.1 and WP_073258177.1 and WP_073258179.1

8. Ureidoglycolate hydrolase, EC 3.5.3.19
   2 H+ + H2O + (-)-Ureidoglycolate → CO2 + Glyoxylate + 2 Ammonium  (cytosol)

Genes: WP_073252467.1, WP_073253361.1, WP_073258104.1, WP_073254169.1, WP_073262581.1, WP_073262334.1, WP_073252520.1, WP_073251033.1, WP_073258177.1, WP_073258179.1